Organism: Quercus lobata
Source: MapMan bin assignment (PLAZA 5.0)

Genes assigned to this bin (1):
- VPS34 (vacuolar protein sorting 34)

MapMan bin: Protein homeostasis > autophagy > nucleation complexes > phosphatidylinositol 3-kinase component VPS34/PI3K
Identifier: 19.3.2.1
Parent bin: Protein homeostasis > autophagy > nucleation complexes
